Galactose metabolism in Actinopolymorpha singaporensis DSM 22024
Subsystem of EMBL GEMs Actinopolymorpha singaporensis DSM 22024, a genome-scale metabolic model of Actinopolymorpha singaporensis DSM 22024. It holds 3 reactions and 2 genes.
The model file names no subsystems; reactions are grouped by the subsystem or pathway that their identifiers have in BiGG, VMH, KEGG or MetaCyc, so a group may be only a fragment of its pathway.

1. Galactose 1 phosphate uridylyltransferase, EC 2.7.7.64
   Alpha-D-Galactose 1-phosphate + H+ + UTP <=> Diphosphate + UDPgalactose  (cytosol)
   Genes: WP_092657674.1

2. Beta-glucuronidase (tryptophanyl)
   H2O + Tryptophanyl-beta-D-glucuronide => D-Glucuronate + H+ + L-Tryptophan  (cytosol)
   Genes: WP_092650018.1

3. Glucuronosyltransferase (tryptophanyl)
   L-Tryptophan + UDP-D-glucuronate <=> UDP + Tryptophanyl-beta-D-glucuronide  (cytosol)

Genes: WP_092657674.1, WP_092650018.1